One subsystem of Path2Models BMID000000140952, a genome-scale metabolic model of Desulfotomaculum kuznetsovii (strain DSM 6115 / VKM B-1805 / 17): 3 reactions and 10 genes.
The model assigns no subsystems; reactions are grouped by the KEGG pathway of their KEGG reaction, so a group may be only a fragment of its pathway. Arrows are two-way because the pipeline did not curate directions.

reaction | equation | compartment | EC | gene rule | PMID
Acetyl-CoA:acetyl-CoA C-acetyltransferase | CoA + acetoacetyl-CoA(4-) ⇌ 2 acetyl-CoA(4-) | intracellular | 2.3.1.16, 2.3.1.9 | Desku_0334 or Desku_0337 or Desku_0709 or Desku_0809 or Desku_1211 or Desku_1232 or Desku_2923 | -
acetyl-CoA:acetoacetyl-CoA C-acetyltransferase (thioester-hydrolysing, carboxymethyl-forming) | H(+) + CoA + (3S)-3-hydroxy-3-methylglutaryl-CoA(5-) ⇌ acetoacetyl-CoA(4-) + H2O + acetyl-CoA(4-) | intracellular | 2.3.3.10, 4.1.3.5 | Desku_0338 | -
(S)-3-hydroxy-3-methylglutaryl-CoA acetoacetate-lyase (acetyl-CoA-forming) | acetoacetate + acetyl-CoA(4-) ⇌ (3S)-3-hydroxy-3-methylglutaryl-CoA(5-) | intracellular | 4.1.3.4 | Desku_0503 or MetaCyc_GHV4_517_MONOMER | -

Genes: Desku_0334, Desku_0337, Desku_0709, Desku_0809, Desku_1211, Desku_1232, Desku_2923, Desku_0338, Desku_0503, MetaCyc_GHV4_517_MONOMER

Subsystem: Synthesis and degradation of ketone bodies